Pathway: Glycolysis / Gluconeogenesis - Mitsuaria sp. 7
KEGG pathway miu00010
Organism: Mitsuaria sp. 7 (Prokaryotes > Bacteria > Betaproteobacteria > Roseateles)
Genes are placed on KEGG's reference pathway by orthology. The organism may not use every step.
Class: Metabolism > Carbohydrate metabolism

Glycolysis is the process of converting glucose into pyruvate and generating small amounts of ATP (energy) and NADH (reducing power). It is a central pathway that produces important precursor metabolites: six-carbon compounds of glucose-6P and fructose-6P and three-carbon compounds of glycerone-P, glyceraldehyde-3P, glycerate-3P, phosphoenolpyruvate, and pyruvate. Acetyl-CoA, another important precursor metabolite, is produced by oxidative decarboxylation of pyruvate. When the enzyme genes of this pathway are examined in completely sequenced genomes, the reaction steps of three-carbon compounds from glycerone-P to pyruvate form a conserved core module, which is found in almost all organisms and which sometimes contains operon structures in bacterial genomes. Gluconeogenesis is a synthesis pathway of glucose from noncarbohydrate precursors. It is essentially a reversal of glycolysis with minor variations of alternative paths.

## Gluconeogenesis, oxaloacetate => fructose-6P (module M00003, complete in this genome)
(1) Oxaloacetate => Phosphoenolpyruvate. GTP + Oxaloacetate <=> GDP + Phosphoenolpyruvate + CO2 (R00431, EC 4.1.1.32). Catalysed by phosphoenolpyruvate carboxykinase (GTP): ABE85_22205. Alternatively: ITP + Oxaloacetate <=> IDP + Phosphoenolpyruvate + CO2 (R00726, EC 4.1.1.32). Catalysed by phosphoenolpyruvate carboxykinase (GTP): ABE85_22205.
(2) Phosphoenolpyruvate <=> 2-Phospho-D-glycerate. 2-Phospho-D-glycerate <=> Phosphoenolpyruvate + H2O (R00658, EC 4.2.1.11). Catalysed by enolase 1/2/3: eno (ABE85_03375).
(3) 2-Phospho-D-glycerate <=> 3-Phospho-D-glycerate (R01518, EC 5.4.2.11). Catalysed by 2,3-bisphosphoglycerate-dependent phosphoglycerate mutase: ABE85_25385.
(4) 3-Phospho-D-glycerate <=> 3-Phospho-D-glyceroyl phosphate. ATP + 3-Phospho-D-glycerate <=> ADP + 3-Phospho-D-glyceroyl phosphate (R01512, EC 2.7.2.3). Catalysed by phosphoglycerate kinase: ABE85_19990.
(5) 3-Phospho-D-glyceroyl phosphate <=> D-Glyceraldehyde 3-phosphate. D-Glyceraldehyde 3-phosphate + Orthophosphate + NAD+ <=> 3-Phospho-D-glyceroyl phosphate + NADH + H+ (R01061, EC 1.2.1.12). Catalysed by glyceraldehyde 3-phosphate dehydrogenase (phosphorylating): ABE85_24950.
(6) D-Glyceraldehyde 3-phosphate <=> Glycerone phosphate (R01015, EC 5.3.1.1). Catalysed by triosephosphate isomerase (TIM): ABE85_10090.
(7) Glycerone phosphate + D-Glyceraldehyde 3-phosphate <=> D-Fructose 1,6-bisphosphate. D-Fructose 1,6-bisphosphate <=> Glycerone phosphate + D-Glyceraldehyde 3-phosphate (R01068, EC 4.1.2.13). Catalysed by fructose-bisphosphate aldolase, class II: ABE85_19960.
(8) D-Fructose 1,6-bisphosphate => D-Fructose 6-phosphate. D-Fructose 1,6-bisphosphate + H2O <=> D-Fructose 6-phosphate + Orthophosphate (R00762, EC 3.1.3.11). Catalysed by fructose-1,6-bisphosphatase I: ABE85_26325.

## Pyruvate oxidation, pyruvate => acetyl-CoA (module M00307, complete in this genome)
(1) Pyruvate + Thiamin diphosphate => 2-(alpha-Hydroxyethyl)thiamine diphosphate. Pyruvate + Thiamin diphosphate <=> 2-(alpha-Hydroxyethyl)thiamine diphosphate + CO2 (R00014, EC 1.2.4.1). Catalysed by pyruvate dehydrogenase E1 component: aceE (ABE85_00110).
(2) 2-(alpha-Hydroxyethyl)thiamine diphosphate + Enzyme N6-(lipoyl)lysine <=> [Dihydrolipoyllysine-residue acetyltransferase] S-acetyldihydrolipoyllysine + Thiamin diphosphate (R03270, EC 1.2.4.1). Catalysed by pyruvate dehydrogenase E1 component: aceE.
(3) [Dihydrolipoyllysine-residue acetyltransferase] S-acetyldihydrolipoyllysine <=> Acetyl-CoA + Enzyme N6-(dihydrolipoyl)lysine. Acetyl-CoA + Enzyme N6-(dihydrolipoyl)lysine <=> CoA + [Dihydrolipoyllysine-residue acetyltransferase] S-acetyldihydrolipoyllysine (R02569, EC 2.3.1.12). Catalysed by pyruvate dehydrogenase E2 component (dihydrolipoyllysine-residue acetyltransferase): ABE85_00115.
  Alternative to steps 1-3: Pyruvate => Acetyl-CoA. Pyruvate + CoA + NAD+ <=> Acetyl-CoA + CO2 + NADH + H+ (R00209, EC 1.2.1.104). Catalysed by pyruvate dehydrogenase E1 component: aceE; dihydrolipoyl dehydrogenase: ABE85_00120, ABE85_14000; pyruvate dehydrogenase E2 component (dihydrolipoyllysine-residue acetyltransferase): ABE85_00115.
(4) Enzyme N6-(dihydrolipoyl)lysine <=> Enzyme N6-(lipoyl)lysine. Enzyme N6-(dihydrolipoyl)lysine + NAD+ <=> Enzyme N6-(lipoyl)lysine + NADH + H+ (R07618, EC 1.8.1.4). Catalysed by dihydrolipoyl dehydrogenase: ABE85_00120, ABE85_14000.

## Glycolysis (Embden-Meyerhof pathway), glucose => pyruvate (module M00001, partly present)
(1) alpha-D-Glucose => alpha-D-Glucose 6-phosphate. ATP + alpha-D-Glucose <=> ADP + alpha-D-Glucose 6-phosphate (R01786, EC 2.7.1.2). Catalysed by glucokinase: ABE85_02535, ABE85_02540, ABE85_25330.
(2) alpha-D-Glucose 6-phosphate <=> D-Fructose 6-phosphate. Reaction R13199. No gene is listed for this step.
(3) D-Fructose 6-phosphate => D-Fructose 1,6-bisphosphate. Reaction R00756 or R05805. No gene is listed for this step.
(4) D-Fructose 1,6-bisphosphate <=> Glycerone phosphate + D-Glyceraldehyde 3-phosphate. Reaction R01068 (ABE85_19960), as in step 7 of module M00003.
(5) Glycerone phosphate <=> D-Glyceraldehyde 3-phosphate. Reaction R01015 (ABE85_10090), as in step 6 of module M00003.
(6) D-Glyceraldehyde 3-phosphate <=> 3-Phospho-D-glyceroyl phosphate. Reaction R01061 (ABE85_24950), as in step 5 of module M00003.
(7) 3-Phospho-D-glyceroyl phosphate <=> 3-Phospho-D-glycerate. Reaction R01512 (ABE85_19990), as in step 4 of module M00003.
(8) 3-Phospho-D-glycerate <=> 2-Phospho-D-glycerate. Reaction R01518 (ABE85_25385), as in step 3 of module M00003.
(9) 2-Phospho-D-glycerate <=> Phosphoenolpyruvate. Reaction R00658 (eno), as in step 2 of module M00003.
(10) Phosphoenolpyruvate => Pyruvate. ATP + Pyruvate <=> ADP + Phosphoenolpyruvate (R00200, EC 2.7.1.40). Catalysed by pyruvate kinase: ABE85_19975.

## Further reactions
  alpha-D-Glucose <=> beta-D-Glucose (R01602, EC 5.1.3.3). Catalysed by aldose 1-epimerase: ABE85_17930, ABE85_23510.
  beta-D-Glucose => beta-D-Glucose 6-phosphate. ATP + beta-D-Glucose <=> ADP + beta-D-Glucose 6-phosphate (R01600, EC 2.7.1.2). Catalysed by glucokinase: ABE85_02535, ABE85_02540, ABE85_25330.
  alpha-D-Glucose 6-phosphate <=> beta-D-Glucose 6-phosphate (R02739, EC 5.1.3.15). Catalysed by glucose-6-phosphate 1-epimerase: ABE85_20885.
  Pyruvate <=> Phosphoenolpyruvate. ATP + Pyruvate + H2O <=> AMP + Phosphoenolpyruvate + Orthophosphate (R00199, EC 2.7.9.2). Catalysed by pyruvate, water dikinase: ABE85_13740.
  Acetate => Acetyl-CoA. ATP + Acetate + CoA <=> AMP + Diphosphate + Acetyl-CoA (R00235, EC 6.2.1.1). Catalysed by acetyl-CoA synthetase: ABE85_02665, ABE85_26380.
  Acetaldehyde <=> Acetate. Acetaldehyde + NADP+ + H2O <=> Acetate + NADPH + H+ (R00711, EC 1.2.1.-). Catalysed by aldehyde dehydrogenase: ABE85_20530.
  Ethanol <=> Acetaldehyde. Ethanol + NAD+ <=> Acetaldehyde + NADH + H+ (R00754, EC 1.1.1.1). Catalysed by S-(hydroxymethyl)glutathione dehydrogenase / alcohol dehydrogenase: ABE85_06875.

## Modules complete in this genome
  Glycolysis, core module involving three-carbon compounds (M00002)
  Gluconeogenesis, oxaloacetate => fructose-6P (M00003)
  Pyruvate oxidation, pyruvate => acetyl-CoA (M00307)
